Cell cycle organisation > mitosis and meiosis > sister chromatid separation > spindle assembly checkpoint machinery
Cardamine hirsuta, MapMan bin assignment (PLAZA 5.0)

Identifier: 13.3.4.5
Parent bin: Cell cycle organisation > mitosis and meiosis > sister chromatid separation
Child terms with annotated genes: Cell cycle organisation > mitosis and meiosis > sister chromatid separation > spindle assembly checkpoint machinery > mitotic checkpoint kinase (BUB1) (1); Cell cycle organisation > mitosis and meiosis > sister chromatid separation > spindle assembly checkpoint machinery > checkpoint protein (BUB3) (2); Cell cycle organisation > mitosis and meiosis > sister chromatid separation > spindle assembly checkpoint machinery > checkpoint protein (MAD1) (1); Cell cycle organisation > mitosis and meiosis > sister chromatid separation > spindle assembly checkpoint machinery > checkpoint protein (MAD2) (1); Cell cycle organisation > mitosis and meiosis > sister chromatid separation > spindle assembly checkpoint machinery > checkpoint protein (MAD3/BUBR1) (2); Cell cycle organisation > mitosis and meiosis > sister chromatid separation > spindle assembly checkpoint machinery > mitotic checkpoint kinase (MPS1) (1); Cell cycle organisation > mitosis and meiosis > sister chromatid separation > spindle assembly checkpoint machinery > checkpoint protein (TANMEI) (1); Cell cycle organisation > mitosis and meiosis > sister chromatid separation > spindle assembly checkpoint machinery > checkpoint protein (RAD17) (1)

Cell cycle organisation > mitosis and meiosis > sister chromatid separation > spindle assembly checkpoint machinery > mitotic checkpoint kinase (BUB1) (1):
- CARHR111290

Cell cycle organisation > mitosis and meiosis > sister chromatid separation > spindle assembly checkpoint machinery > checkpoint protein (BUB3) (2):
- CARHR095040
- CARHR062280

Cell cycle organisation > mitosis and meiosis > sister chromatid separation > spindle assembly checkpoint machinery > checkpoint protein (MAD1) (1):
CARHR258850

Cell cycle organisation > mitosis and meiosis > sister chromatid separation > spindle assembly checkpoint machinery > checkpoint protein (MAD2) (1):
CARHR146960

Cell cycle organisation > mitosis and meiosis > sister chromatid separation > spindle assembly checkpoint machinery > checkpoint protein (MAD3/BUBR1) (2):
- CARHR207760
- CARHR127580

Cell cycle organisation > mitosis and meiosis > sister chromatid separation > spindle assembly checkpoint machinery > mitotic checkpoint kinase (MPS1) (1):
CARHR071230

Cell cycle organisation > mitosis and meiosis > sister chromatid separation > spindle assembly checkpoint machinery > checkpoint protein (TANMEI) (1):
CARHR237760

Cell cycle organisation > mitosis and meiosis > sister chromatid separation > spindle assembly checkpoint machinery > checkpoint protein (RAD17) (1):
- CARHR071130
